Pyrimidine salvage in Butyricimonas faecalis H184

Genome GCF_003991565.1 (Bacteroidota); 6 of 11 orthologous groups present.

- Cdd, Cytidine deaminase (COG0295; EC 3.5.4.5): D8S85_RS08460 (WP_240648916.1, 154 aa)
- SsnA, Cytosine deaminase (COG0402; EC 3.5.4.1): D8S85_RS13895 (WP_228423230.1, 435 aa)
- Upp, Uracil phosphoribosyltransferase (COG0035; EC 2.4.2.9): D8S85_RS00990 (WP_106624404.1, 218 aa)
- Udk, Uridine kinase (COG0572; EC 2.7.1.48): D8S85_RS19000 (WP_106482055.1, 555 aa)
- NrdA, Ribonucleotide reductase alpha subunit (COG0209; EC 1.17.4.1): D8S85_RS14530 (WP_106481312.1, 854 aa)
- Udp, Uridine phosphorylase (COG2820; EC 2.4.2.3): D8S85_RS06030 (WP_002578723.1, 256 aa), D8S85_RS09770 (WP_106480540.1, 292 aa)
Not found in this genome: PyrR (COG2065), DeoA (COG0213), NrdB (COG0208), Tdk (COG1435), URH1 (COG1957)
